Organism: Rattus norvegicus (translated from human by orthology)
Modification: phosphorylation
Evidence: text mining, prediction, high-throughput screens or automatic expansion of pathway diagrams; not curated as such by hand; the effect may be indirect

Proteins and sites reported downstream:
- Egfr: Tyr870 [REACH; PMID 19388149]
- Gsk3b: Ser9 [REACH; PMID 25622969]

Upstream protein: Tpt1l3